# Bacterial secretion system - Gordonia terrae
KEGG pathway gta03070
Organism: Gordonia terrae (Prokaryotes > Bacteria > Actinomycetota > Gordonia)
Derived from the reference map by orthology, which does not show that the pathway is active here.
Class: Environmental Information Processing > Membrane transport

Genes
* BCM27_11870: protein-export membrane protein SecD [K03072]
* BCM27_11875: protein-export membrane protein SecF [K03074]
* BCM27_05925: preprotein translocase subunit SecE [K03073]
* BCM27_12195: preprotein translocase subunit SecG [K03075]
* BCM27_18755: preprotein translocase subunit SecY [K03076]
* BCM27_11865: preprotein translocase subunit YajC [K03210]
* BCM27_25265: membrane protein insertase YidC [K03217]
* BCM27_14070: accessory Sec system translocase SecA2 [K03070; EC 7.4.2.8]
* BCM27_18480: preprotein translocase subunit SecA [K03070; EC 7.4.2.8]
* BCM27_10790: signal recognition particle-docking protein FtsY [K03110]
* BCM27_10810: signal recognition particle protein [K03106; EC 3.6.5.4]
* BCM27_12675: preprotein translocase subunit TatA [K03116]
* BCM27_09695: twin arginine-targeting protein translocase TatB [K03117]
* BCM27_12680: twin arginine-targeting protein translocase TatC [K03118]
